EMBL GEMs Parageobacillus toebii NBRC 107807: Folate Metabolism
Organism: Parageobacillus toebii NBRC 107807
10 reactions and 9 genes.
The model file names no subsystems; reactions are grouped by the subsystem or pathway that their identifiers have in BiGG, VMH, KEGG or MetaCyc, so a group may be only a fragment of its pathway.

reaction | equation | compartment | EC | gene rule | PMID
AKP1: Alkaline phosphatase  Dihydroneopterin | 2-Amino-4-hydroxy-6-(erythro-1,2,3-trihydroxypropyl)dihydropteridine triphosphate + 3 H2O => Dihydroneopterin + 2 H+ + 3 Phosphate | cytosol | 3.1.3.1 | WP_062754279.1 | -
GCALDD: Glycolaldehyde dehydrogenase | Glycolaldehyde + H2O + NAD+ => Glycolate + 2 H+ + NADH | cytosol | 1.2.1.21 | WP_062678644.1 or JTI59_RS09345 | -
HPPK: 2-amino-4-hydroxy-6-hydroxymethyldihydropteridine diphosphokinase | ATP + 2 Amino 4 hydroxy 6 hydroxymethyl 7 8 dihydropteridine => AMP + H+ + 2 Amino 4 hydroxy 6 hydroxymethyl 7 8 dihydropteridine diphosphate | cytosol | - | folK | -
FOLD3: Dihydropteroate synthase | 4-Aminobenzoate + 2 Amino 4 hydroxy 6 hydroxymethyl 7 8 dihydropteridine diphosphate => Dihydropteroate + Diphosphate | cytosol | 2.5.1.15 | WP_041269772.1 | -
MTHFD: Methylenetetrahydrofolate dehydrogenase (NADP) | 5,10-Methylenetetrahydrofolate + NADP+ <=> 5,10-Methenyltetrahydrofolate + NADPH | cytosol | 1.5.1.5 | folD | -
MTHFC: Methenyltetrahydrofolate cyclohydrolase | H2O + 5,10-Methenyltetrahydrofolate <=> 10-Formyltetrahydrofolate + H+ | cytosol | 3.5.4.9 | folD | -
FTHFD: Formyltetrahydrofolate deformylase | 10-Formyltetrahydrofolate + H2O => Formate + H+ + 5,6,7,8-Tetrahydrofolate | cytosol | 3.5.1.10 | purU | -
MTHFR3: 5 10 methylenetetrahydrofolatereductase  NADPH | 2 H+ + 5,10-Methylenetetrahydrofolate + NADPH => 5-Methyltetrahydrofolate + NADP+ | cytosol | 1.5.1.20 | WP_062753822.1 | -
DHFOR2: Dihydrofolate reductase | 7,8-Dihydrofolate + NADP+ <=> NADPH + Folate | cytosol | - | JTI59_RS11790 | -
FOLR2: Folate reductase | NADPH + Folate => 7,8-Dihydrofolate + NADP+ | cytosol | 1.5.1.3 | - | -

Genes: WP_062754279.1, JTI59_RS11790, WP_041269772.1, purU, WP_062678644.1, JTI59_RS09345, folK, folD, WP_062753822.1